# Cell cycle organisation > mitosis and meiosis > meiotic recombination > meiotic crossover > class I interference-sensitive crossover pathway > MSH4-MSH5 Holliday junction stabilizing heterodimer > component MSH5

Organism: Vanilla planifolia
Source: MapMan bin assignment (PLAZA 5.0)

Genes assigned to this bin (3):
- HPP92_001589
- HPP92_001598
- HPP92_001600

Identifier: 13.3.5.5.1.2.2
Parent bin: Cell cycle organisation > mitosis and meiosis > meiotic recombination > meiotic crossover > class I interference-sensitive crossover pathway > MSH4-MSH5 Holliday junction stabilizing heterodimer
